DNA replication in Laccaria amethystina LaAM-08-1

Class: Genetic information processing. Proteins placed by automatic annotation (unreviewed entries).

Member: ribonucleoside-diphosphate reductase (EC 1.17.4.1). Genes: K443DRAFT_682643 (A0A0C9XIM0)
  a 2'-deoxyribonucleoside 5'-diphosphate + [thioredoxin]-disulfide + H2O = a ribonucleoside 5'-diphosphate + [thioredoxin]-dithiol [RHEA:23252]
